FMN biosynthesis in Cellulomonas rhizosphaerae

Class: Cofactor biosynthesis. Proteins placed by automatic annotation (unreviewed entries).

Sub-pathway: FMN from riboflavin (ATP route)
Step 1 of 1: riboflavin kinase (EC 2.7.1.26); FAD synthase (EC 2.7.7.2). Genes: D1825_05700 (A0A413RNQ9)
  riboflavin + ATP = FMN + ADP + H(+) [RHEA:14357]
  FMN + ATP + H(+) = FAD + diphosphate [RHEA:17237]
